MapMan bin: Cellular respiration > oxidative phosphorylation > NADH dehydrogenase complex > non-core modules > alpha subcomplex > component NDUFA7
Species: Quercus lobata
Database: MapMan bin assignment (PLAZA 5.0)
Identifier: 2.4.1.4.1.6
Parent bin: Cellular respiration > oxidative phosphorylation > NADH dehydrogenase complex > non-core modules > alpha subcomplex

Genes assigned to this bin (1):
- LOC115965345 (furry)
